Histidine metabolism in Coprobacillus sp 8 2 54BFAA
Subsystem of AGORA2 Coprobacillus sp 8 2 54BFAA, a genome-scale metabolic model of Coprobacillus sp 8 2 54BFAA, version 2.01. It holds 11 reactions and 12 genes.

reaction | equation | compartment | EC | gene rule | PMID
ATP phosphoribosyltransferase | ATP + 5-Phospho-alpha-D-ribose 1-diphosphate → Diphosphate + 1-(5-Phosphoribosyl)-ATP | cytosol | 2.4.2.17 | HMPREF0978_RS04885 or (HMPREF0978_RS04880 and unknown gene) | -
phosphoribosyl-ATP pyrophosphatase | H2O + 1-(5-Phosphoribosyl)-ATP → H+ + Diphosphate + 1-(5-Phosphoribosyl)-AMP | cytosol | 3.6.1.31 | HMPREF0978_RS04915 and HMPREF0978_RS04915 | -
phosphoribosyl-AMP cyclohydrolase | H2O + 1-(5-Phosphoribosyl)-AMP → 1-(5-Phosphoribosyl)-5-[(5-phosphoribosylamino)methylideneamino]imidazole-4-carboxamide | cytosol | 3.5.4.19 | HMPREF0978_RS04915 and HMPREF0978_RS04915 | -
1-(5-phosphoribosyl)-5-[(5-phosphoribosylamino)methylideneamino)imidazole-4-carboxamide isomerase | 1-(5-Phosphoribosyl)-5-[(5-phosphoribosylamino)methylideneamino]imidazole-4-carboxamide ⇌ 5-[(5-phospho-1-deoxyribulos-1-ylamino)methylideneamino]-1-(5-phosphoribosyl)imidazole-4-carboxamide | cytosol | 5.3.1.16 | HMPREF0978_RS04905 | -
Imidazole-glycerol-3-phosphate synthase | L-glutamine + 5-[(5-phospho-1-deoxyribulos-1-ylamino)methylideneamino]-1-(5-phosphoribosyl)imidazole-4-carboxamide → 5-Amino-1-(5-Phospho-D-ribosyl)imidazole-4-carboxamide + D-erythro-1-(Imidazol-4-yl)glycerol 3-phosphate + L-glutamate + H+ | cytosol | 2.4.2.- | HMPREF0978_RS04910 and HMPREF0978_RS04900 | -
imidazoleglycerol-phosphate dehydratase | D-erythro-1-(Imidazol-4-yl)glycerol 3-phosphate → H2O + 3-(Imidazol-4-yl)-2-oxopropyl phosphate | cytosol | 4.2.1.19 | HMPREF0978_RS04895 | -
Histidinol-phosphate aminotransferase (EC 2.6.1.9) | 2-Oxoglutarate + L-Histidinol phosphate ⇌ L-glutamate + 3-(Imidazol-4-yl)-2-oxopropyl phosphate | cytosol | 2.6.1.9 | unknown gene and HMPREF0978_RS08315 | -
Nforglu[c] amidohydrolase | H2O + N-Formyl-L-glutamate ⇌ Formate + L-glutamate | cytosol | 3.5.1.68 | HMPREF0978_RS07300 | -
histidinol-phosphatase | H2O + L-Histidinol phosphate → L-Histidinol + phosphate | cytosol | 3.1.3.15 | HMPREF0978_RS17740 or HMPREF0978_RS04920 | -
L-histidinol:NAD+ oxidoreductase | L-Histidinol + NAD+ ⇌ H+ + L-Histidinal + NADH | cytosol | - | HMPREF0978_RS04890 | -
L-histidinal:NAD+ oxidoreductase | H2O + L-Histidinal + NAD+ → 2 H+ + L-histidine + NADH | cytosol | - | HMPREF0978_RS04890 | -